# Novobiocin biosynthesis - Rhodococcus erythropolis CCM2595
KEGG pathway rey00401
Organism: Rhodococcus erythropolis CCM2595 (Prokaryotes > Bacteria > Actinomycetota > Rhodococcus)
Derived from the reference map by orthology, which does not show that the pathway is active here.
Class: Metabolism > Biosynthesis of other secondary metabolites

[Reactions]
- L-Tyrosine <=> 3-(4-Hydroxyphenyl)pyruvate. L-Tyrosine + 2-Oxoglutarate <=> 3-(4-Hydroxyphenyl)pyruvate + L-Glutamate (R00734, EC 2.6.1.9). Catalysed by histidinol-phosphate aminotransferase: O5Y_01495, O5Y_15750, O5Y_16815, O5Y_24320.
- Prephenate => 3-(4-Hydroxyphenyl)pyruvate. Prephenate + NAD+ <=> 3-(4-Hydroxyphenyl)pyruvate + CO2 + NADH + H+ (R01728, EC 1.3.1.12). Catalysed by prephenate dehydrogenase: O5Y_01580.
